GATA11 targets
Arabidopsis thaliana, PlantRegMap

Transcription factor gene: AT1G08010

Targets with a motif in open or footprinted chromatin (218):
AT4G22560, GRF2, AT2G34350, PLC4, AT2G39280, SPPL1, ARLA1D, DEL2, SDH4, AT5G26680, CB5-D, AT3G63052, AT1G56020, TOC75-IV, GAUT10, AT3G28430, AT4G01935, UBA1, AT4G36640, EMB2024, MSRB1, ROC5, FUT6, OTP84, TMN1,
AT4G01930, AT1G31730, AT3G59890, AT2G24830, AT4G30260, RPS19, SBP1, AT1G54670, SLAH2, MDAR4, AT1G74840, AT5G63063, AT4G40042, NAP1;3, AT4G33400, AT5G19120, AT5G27550, AT4G08455, AT2G30050, AT4G23440, MIR840, THO1, EMP1, AT1G61180, RABA1f,
SMU2, GSTU26, AT1G10410, MGP2, AT5G59960, AT1G28030, AT5G19900, AT5G10630, PUB49, AT3G50010, AT3G01340, AT4G30400, CIP8, RER1B, AT1G64850, PSAT1, AT2G37230, ARPC1B, AT4G26965, FZR2, AT1G47970, AT1G12500, AT3G04930, MTO3, AT5G19930,
AT1G61880, IMPA-4, ATSUV3, CPL3, AT5G47360, AT5G27560, MSRB7, AT5G58110, AT1G76185, LETM1, NRPB1, AT3G07030, AT1G21370, AT5G37795, AT3G08530, AT1G03220, AT2G37220, AT3G07580, AT1G25260, emb2739, AT2G02410, SEP4, AT5G51260, AT1G23890, AT5G59732,
AT1G20040, AT4G32285, AT1G80700, AT3G28140, AT1G49790, AT3G03610, SCPL43, FH6, NHO1, HMGB6, AT4G15470, MC4, SK13, AT1G09200, AT1G29470, GAUT3, AT5G14430, HOG1, AT3G47830, AT5G18525, HYP1, RPS2, AT4G14300, MUR1, SSN2,
AT1G61600, SIGA, AT5G56190, TUB5, AT2G21090, TUA2, LPAT4, AT2G28330, AT5G15190, AT5G20190, AT5G18710, AGF1, AT5G09445, AT3G01345, STIPL1, AT1G67590, AT3G22660, AT3G18779, AT2G25690, AT3G46540, AT2G29628, AT5G40700, AT4G40040, AT4G18030, MIR859,
GAPC1, PR5, AT3G03920, RALF23, MSRB9, SPR1, AT1G30240, AT4G26095, Cand7, AT2G40280, LCB1, AT5G51300, RRP4, AT3G10530, AT3G14172, AT2G30780, CDKB1;2, AT4G36580, AT3G07590, SHS1, AT1G54680, IQD14, AT5G16720, AT1G76050, VPS54,
GAMMA-ADAPTIN 1, BARD1, AT5G20600, GH9B7, AT5G05220, Cand1, CAP1, LSH6, AT5G22550, AT2G44735, GCT, AT4G17620, AT1G27050, STP7, AT5G52070, AT1G53050, AT5G18700, AT5G16890, AT5G63930, bHLH39, AT1G55440, AT1G20015, AT4G38550, AT5G20610, UGT76E1,
AT3G01980, AT4G01330, AT5G50840, AT1G14550, RAN3, HYD1, AT5G18540, AT2G20784, PEN2, AT1G50000, AT5G55640, AT5G63060, AT4G26542, AT4G04190, PPR336, AT4G38545, PGP1, AT1G16916
